Protein translocation > peroxisome > PEX19 insertion system > membrane anchor component PEX3
Coffea canephora, MapMan bin assignment (PLAZA 5.0)

Identifier: 23.4.2.2
Parent bin: Protein translocation > peroxisome > PEX19 insertion system

Genes assigned to this bin (1):
- Cc04_g06630
